Viral life cycle - HIV-1 - Borrelia duttonii
KEGG pathway bdu03250
Organism: Borrelia duttonii (Prokaryotes > Bacteria > Spirochaetota > Borrelia)
Genes are placed on KEGG's reference pathway by orthology. The organism may not use every step.
Class: Genetic Information Processing > Information processing in viruses

[Genes]
BDU_407: peptidyl-prolyl cis-trans isomerase [K03767; EC 5.2.1.8]
